Thymidylate biosynthesis in Rhodoluna lacicola MWH-Ta8

Genome GCF_000699505.1 (Actinomycetota); 4 of 7 orthologous groups present.

- Dcd, dCTP deaminase (COG0717; EC 3.5.4.13): RHOLA_RS06775 (WP_038503388.1, 198 aa)
- Dut, dUTP pyrophosphatase (dUTPase) (COG0756; EC 3.6.1.23): RHOLA_RS03430 (WP_227818805.1, 145 aa)
- ThyX, Thymidylate synthase, FAD-dependent (COG1351; EC 2.1.1.148): RHOLA_RS02325 (WP_038502099.1, 244 aa)
- Tmk, Thymidylate kinase (COG0125; EC 2.7.4.9): RHOLA_RS01625 (WP_038501936.1, 208 aa)
Not found in this genome: NrdD (COG1328), Dut2 (COG4508), ThyA (COG0207)
